Organism: Glycine max
Source: MapMan bin assignment (MapMan store resource 533)

Delta-12/delta-15 desaturase (18):
- FAD2-1A (omega-6 fatty acid desaturase, endoplasmic reticulum isozyme 1)
- FAD2-1B (omega-6 fatty acid desaturase)
- FAD2-2 (omega-6 fatty acid desaturase, endoplasmic reticulum isozyme 2)
- FAD2-2A (fatty acid desaturase-2)
- FAD2-2B (fatty acid desaturase-2)
- FAD2-2D (fatty acid desaturase-2)
- FAD3-2b (omega-3 fatty acid desaturase D)
- FAD3A (microsomal omega-3-fatty acid desaturase)
- FAD3B (omega-3 fatty acid desaturase, endoplasmic reticulum)
- FAD3C (microsomal omega-3 fatty acid desaturase)
- FAD6.1 (omega-6 fatty acid desaturase, chloroplastic)
- FAD6.2 (delta-12 desaturase, chloroplastic)
- FAD7-1 (omega-3 fatty acid desaturase)
- FAD7-2 (omega-3 fatty acid desaturase, chloroplastic)
- FAD8-1 (omega-3 fatty acid desaturase)
- FAD8.2 (omega-3 fatty acid desaturase, chloroplastic)
- glyma.01g071800
- glyma.15g195200

MapMan bin: Lipid metabolism > fatty acid metabolism > fatty acid desaturation > methyl-end desaturation
Identifier: 5.1.7.3
Parent bin: Lipid metabolism > fatty acid metabolism > fatty acid desaturation
Child terms with annotated genes: Lipid metabolism > fatty acid metabolism > fatty acid desaturation > methyl-end desaturation > delta-12/delta-15 fatty acid desaturase (FAD2/3/6-8) (18)
